One subsystem of Gut microbiome atlas model msp_0773, a genome-scale metabolic model of unclassified Clostridiales Family XIII. Incertae Sedis (metagenomic species pangenome msp_0773): 3 reactions.
The model file names no subsystems; reactions are grouped by the subsystem or pathway that their identifiers have in BiGG, VMH, KEGG or MetaCyc, so a group may be only a fragment of its pathway.

1. Acetyl-CoA:orthophosphate acetyltransferase, EC 2.3.1.8
   Phosphate + Acetyl-CoA + H+ ⇌ CoA + Acetylphosphate  (cytosol)

2. ATP:acetate phosphotransferase, EC 2.7.2.1, 2.7.2.15
   ADP + Acetylphosphate → ATP + Acetate + H+  (cytosol)

3. rxn01758
   H2O + NAD + 3-Sulfinoalanine → NADH + H+ + L-Cysteate  (cytosol)

Subsystem: Taurine and hypotaurine metabolism